# Penicillin and cephalosporin biosynthesis - Sediminicola sp. YIK13
KEGG pathway syi00311
Organism: Sediminicola sp. YIK13 (Prokaryotes > Bacteria > Bacteroidota > Sediminicola)
Genes are placed on KEGG's reference pathway by orthology. The organism may not use every step.
Class: Metabolism > Biosynthesis of other secondary metabolites

[Reactions]
* Penicillin => 6-Aminopenicillanate. Penicillin + H2O <=> Carboxylate + 6-Aminopenicillanate (R02170, EC 3.5.1.11). Catalysed by penicillin G amidase: SB49_03390, SB49_10240.
* Penicillin => Penicilloic acid. Penicillin + H2O <=> Penicilloic acid (R06363, EC 3.5.2.6). Catalysed by beta-lactamase class A: SB49_06275.
